Enterobactin biosynthesis in Roseicitreum antarcticum

Class: Siderophore biosynthesis. Proteins placed by automatic annotation (unreviewed entries).

Member. Genes: SAMN04488238_101454 (A0A1H2RYE7)
  apo-[peptidyl-carrier protein] + CoA = holo-[peptidyl-carrier protein] + adenosine 3',5'-bisphosphate + H(+) [RHEA:46228]
  apo-[aryl-carrier protein] + CoA = holo-[aryl-carrier protein] + adenosine 3',5'-bisphosphate + H(+) [RHEA:48404]
